Viral life cycle - HIV-1 - Neurospora crassa
KEGG pathway ncr03250
Organism: Neurospora crassa (Eukaryotes > Fungi > Ascomycetes > Sordariomycetes)
Projected from a reference pathway through KEGG orthologs, so not all of it need apply to this organism.
Class: Genetic Information Processing > Information processing in viruses

Interactions and regulation (reference wiring, genes placed by orthology):
Key: -> activation, -| inhibition, => induced expression, =| repressed expression, --- binding, -+- dissociation, ..> indirect effect, -/- lost interaction, ... state change.
NCU04015 [HGS] --- NCU05753 [TSG101]
ran --- NCU01820 [XPO1]

Genes:
ssp-1 (NCU08554): site-specific parvulin-1 [K09578; EC 5.2.1.8]
snf5 (NCU00421): Snf5-like [K11648]
NCU06355: karyopherin [K15436]
ngf-1 (NCU10847): histone acetyltransferase GCN5 [K06062; EC 2.3.1.48]
NCU02609: hypothetical protein [K15183]
NCU03838: transcription elongation factor spt-4 [K15171]
NCU06929: transcription elongation factor spt-5 [K15172]
NCU01820: exportin-1 [K14290]
ran (NCU09269): ran-like [K07936]
NCU04015: vacuolar protein sorting-associated protein 27 [K12182]
NCU05753: ESCRT-I component [K12183]
NCU10430: SNF7 family protein [K12195]
NCU01282: vacuolar-sorting protein snf-7 [K12194]
NCU05876: pH-response regulator protein palA/rim-20 [K12200]
NCU06942: vacuolar protein sorting-associated protein VPS4 [K12196]
